L-lysine biosynthesis via AAA pathway in Flavobacterium aquicola

Class: Amino-acid biosynthesis. Proteins placed by automatic annotation (unreviewed entries).

Sub-pathway: L-lysine from L-alpha-aminoadipate (fungal route)
Step 3 of 3: saccharopine dehydrogenase (NAD(+), L-lysine-forming) (EC 1.5.1.7). Genes: C8P67_104427 (A0A3E0EPZ5)
  L-saccharopine + NAD(+) + H2O = L-lysine + 2-oxoglutarate + NADH + H(+) [RHEA:12440]
